Citrate cycle (TCA cycle) - Nocardia cyriacigeorgica
KEGG pathway ncy00020
Organism: Nocardia cyriacigeorgica (Prokaryotes > Bacteria > Actinomycetota > Nocardia)
Projected from a reference pathway through KEGG orthologs, so not all of it need apply to this organism.
Class: Metabolism > Carbohydrate metabolism

[Citrate cycle (TCA cycle, Krebs cycle) (module M00009, complete in this genome)]
(1) Acetyl-CoA + Oxaloacetate <=> Citrate. Citrate + CoA <=> Acetyl-CoA + H2O + Oxaloacetate (R00351, EC 2.3.3.1, 2.3.3.5). Catalysed by citrate synthase: NOCYR_0665, gltA (NOCYR_0668), prpC (NOCYR_3909).
(2) Citrate <=> Isocitrate. Citrate <=> cis-Aconitate + H2O (R01325, EC 4.2.1.3). Catalysed by aconitate hydratase: acnA (NOCYR_2622). Then: Isocitrate <=> cis-Aconitate + H2O (R01900, EC 4.2.1.3). Catalysed by aconitate hydratase: acnA. Alternatively: Citrate <=> Isocitrate (R01324, EC 4.2.1.3). Catalysed by aconitate hydratase: acnA.
(3) Isocitrate => 2-Oxoglutarate. Isocitrate + NADP+ <=> Oxalosuccinate + NADPH + H+ (R01899, EC 1.1.1.42). Catalysed by isocitrate dehydrogenase: icd (NOCYR_0982). Then: Oxalosuccinate <=> 2-Oxoglutarate + CO2 (R00268, EC 1.1.1.42). Catalysed by isocitrate dehydrogenase: icd. Alternatively: Isocitrate + NADP+ <=> 2-Oxoglutarate + CO2 + NADPH + H+ (R00267, EC 1.1.1.42). Catalysed by isocitrate dehydrogenase: icd.
(4) 2-Oxoglutarate + Enzyme N6-(lipoyl)lysine => [Dihydrolipoyllysine-residue succinyltransferase] S-succinyldihydrolipoyllysine. 2-Oxoglutarate + Thiamin diphosphate <=> 3-Carboxy-1-hydroxypropyl-ThPP + CO2 (R00621, EC 1.2.4.2). Catalysed by multifunctional 2-oxoglutarate metabolism enzyme: kgd (NOCYR_4437). Then: 3-Carboxy-1-hydroxypropyl-ThPP + Enzyme N6-(lipoyl)lysine <=> [Dihydrolipoyllysine-residue succinyltransferase] S-succinyldihydrolipoyllysine + Thiamin diphosphate (R03316, EC 1.2.4.2). Catalysed by multifunctional 2-oxoglutarate metabolism enzyme: kgd. Alternatively: 2-Oxoglutarate + Enzyme N6-(lipoyl)lysine <=> [Dihydrolipoyllysine-residue succinyltransferase] S-succinyldihydrolipoyllysine + CO2 (R01700, EC 1.2.4.2). Catalysed by multifunctional 2-oxoglutarate metabolism enzyme: kgd.
(5) [Dihydrolipoyllysine-residue succinyltransferase] S-succinyldihydrolipoyllysine <=> Succinyl-CoA + Enzyme N6-(dihydrolipoyl)lysine. Succinyl-CoA + Enzyme N6-(dihydrolipoyl)lysine <=> CoA + [Dihydrolipoyllysine-residue succinyltransferase] S-succinyldihydrolipoyllysine (R02570, EC 2.3.1.61). Catalysed by multifunctional 2-oxoglutarate metabolism enzyme: kgd.
(6) Enzyme N6-(dihydrolipoyl)lysine <=> Enzyme N6-(lipoyl)lysine. Enzyme N6-(dihydrolipoyl)lysine + NAD+ <=> Enzyme N6-(lipoyl)lysine + NADH + H+ (R07618, EC 1.8.1.4). Catalysed by dihydrolipoyl dehydrogenase: lpd (NOCYR_5082).
Alternative to steps 4-5: 2-Oxoglutarate <=> Succinyl-CoA. 2 Reduced ferredoxin + Succinyl-CoA + CO2 + 2 H+ <=> 2 Oxidized ferredoxin + 2-Oxoglutarate + CoA (R01197, EC 1.2.7.11, 1.2.7.3). Catalysed by 2-oxoglutarate/2-oxoacid ferredoxin oxidoreductase subunit alpha: NOCYR_3550; 2-oxoglutarate/2-oxoacid ferredoxin oxidoreductase subunit beta: NOCYR_3551.
(7) Succinyl-CoA <=> Succinate. ATP + Succinate + CoA <=> ADP + Orthophosphate + Succinyl-CoA (R00405, EC 6.2.1.5). Catalysed by succinyl-CoA synthetase alpha subunit: sucD (NOCYR_4760); succinyl-CoA synthetase beta subunit: sucC (NOCYR_4761).
(8) Succinate <=> Fumarate. Quinone + Succinate <=> Hydroquinone + Fumarate (R02164, EC 1.3.5.1). Catalysed by succinate dehydrogenase flavoprotein subunit: sdhA (NOCYR_1012), sdhA (NOCYR_5495); succinate dehydrogenase iron-sulfur subunit: sdhB (NOCYR_1011), frdB (NOCYR_5496); succinate dehydrogenase cytochrome b subunit: sdhC (NOCYR_1014); succinate dehydrogenase membrane anchor subunit: sdhD (NOCYR_1013).
(9) Fumarate <=> (S)-Malate. (S)-Malate <=> Fumarate + H2O (R01082, EC 4.2.1.2). Catalysed by fumarate hydratase, class I: fumA (NOCYR_3382); fumarate hydratase, class II: fumC (NOCYR_4566).
(10) (S)-Malate => Oxaloacetate. (S)-Malate + NAD+ <=> Oxaloacetate + NADH + H+ (R00342, EC 1.1.1.37). Catalysed by malate dehydrogenase: mdh (NOCYR_3552). Alternatively: (S)-Malate + Quinone <=> Oxaloacetate + Hydroquinone (R00361, EC 1.1.5.4). Catalysed by malate dehydrogenase (quinone): NOCYR_3807.

[Pyruvate oxidation, pyruvate => acetyl-CoA (module M00307, complete in this genome)]
(1) Pyruvate + Thiamin diphosphate => 2-(alpha-Hydroxyethyl)thiamine diphosphate. Pyruvate + Thiamin diphosphate <=> 2-(alpha-Hydroxyethyl)thiamine diphosphate + CO2 (R00014, EC 1.2.4.1). Catalysed by pyruvate dehydrogenase E1 component: aceE (NOCYR_1668).
(2) 2-(alpha-Hydroxyethyl)thiamine diphosphate + Enzyme N6-(lipoyl)lysine <=> [Dihydrolipoyllysine-residue acetyltransferase] S-acetyldihydrolipoyllysine + Thiamin diphosphate (R03270, EC 1.2.4.1). Catalysed by pyruvate dehydrogenase E1 component: aceE.
(3) [Dihydrolipoyllysine-residue acetyltransferase] S-acetyldihydrolipoyllysine <=> Acetyl-CoA + Enzyme N6-(dihydrolipoyl)lysine. Acetyl-CoA + Enzyme N6-(dihydrolipoyl)lysine <=> CoA + [Dihydrolipoyllysine-residue acetyltransferase] S-acetyldihydrolipoyllysine (R02569, EC 2.3.1.12). Catalysed by pyruvate dehydrogenase E2 component (dihydrolipoyllysine-residue acetyltransferase): dlaT (NOCYR_1805).
Alternative to steps 1-3: Pyruvate => Acetyl-CoA. Pyruvate + CoA + NAD+ <=> Acetyl-CoA + CO2 + NADH + H+ (R00209, EC 1.2.1.104). Catalysed by pyruvate dehydrogenase E1 component: aceE; dihydrolipoyl dehydrogenase: lpd; pyruvate dehydrogenase E2 component (dihydrolipoyllysine-residue acetyltransferase): dlaT. Alternatively: 2 Reduced ferredoxin + Acetyl-CoA + CO2 + 2 H+ <=> 2 Oxidized ferredoxin + Pyruvate + CoA (R01196, EC 1.2.7.11). Catalysed by 2-oxoglutarate/2-oxoacid ferredoxin oxidoreductase subunit alpha: NOCYR_3550; 2-oxoglutarate/2-oxoacid ferredoxin oxidoreductase subunit beta: NOCYR_3551.
(4) Enzyme N6-(dihydrolipoyl)lysine <=> Enzyme N6-(lipoyl)lysine. Reaction R07618 (lpd), as in step 6 of module M00009.

[Further reactions]
Oxaloacetate => Phosphoenolpyruvate. GTP + Oxaloacetate <=> GDP + Phosphoenolpyruvate + CO2 (R00431, EC 4.1.1.32). Catalysed by phosphoenolpyruvate carboxykinase (GTP): pckA (NOCYR_5342).
Oxaloacetate => Phosphoenolpyruvate. ITP + Oxaloacetate <=> IDP + Phosphoenolpyruvate + CO2 (R00726, EC 4.1.1.32). Catalysed by phosphoenolpyruvate carboxykinase (GTP): pckA.
Pyruvate => Oxaloacetate. ATP + Pyruvate + HCO3- <=> ADP + Orthophosphate + Oxaloacetate (R00344, EC 6.4.1.1). Catalysed by pyruvate carboxylase: pyc (NOCYR_3905).

[Modules complete in this genome]
Citrate cycle, first carbon oxidation, oxaloacetate => 2-oxoglutarate (M00010)
Citrate cycle, second carbon oxidation, 2-oxoglutarate => oxaloacetate (M00011)
Gluconeogenesis, oxaloacetate => fructose-6P (M00003)
Citrate cycle (TCA cycle, Krebs cycle) (M00009)
Pyruvate oxidation, pyruvate => acetyl-CoA (M00307)
Methylcitrate cycle (M00982)
